DUMP biosynthesis in Methylomagnum ishizawai

Class: Pyrimidine metabolism. Proteins placed by automatic annotation (unreviewed entries).

Sub-pathway: dUMP from dCTP (dUTP route)
Step 1 of 2: dCTP deaminase (EC 3.5.4.13). Genes: dcd (SAMN02949497_3710, A0A1Y6D153)
  dCTP + H2O + H(+) = dUTP + NH4(+) [RHEA:22680]
Step 2 of 2: dUTP diphosphatase (EC 3.6.1.23). Genes: dut (SAMN02949497_1140, A0A1Y6CU73)
  dUTP + H2O = dUMP + diphosphate + H(+) [RHEA:10248]
